A KEGG organism pathway
Organism: Methanimicrococcus stummii (Prokaryotes > Archaea > Methanobacteriota > Methanimicrococcus)
Genes are placed on KEGG's reference pathway by orthology. The organism may not use every step.

## Reactions
  L-Tyrosine <=> 3-(4-Hydroxyphenyl)pyruvate. L-Tyrosine + 2-Oxoglutarate <=> 3-(4-Hydroxyphenyl)pyruvate + L-Glutamate (R00734, EC 2.6.1.1, 2.6.1.9). Catalysed by aspartate aminotransferase: aspC_1 (MmiEs2_02390), aspC_2 (MmiEs2_06370); histidinol-phosphate aminotransferase: hisC_1 (MmiEs2_00450).

Name of this pathway: Novobiocin biosynthesis - Methanimicrococcus stummii
KEGG pathway mees00401
Class: Metabolism > Biosynthesis of other secondary metabolites
